Organism: Flavobacterium sandaracinum. Proteins placed by automatic annotation (unreviewed entries).

Sub-pathway: FAD from FMN
Step 1 of 1: FAD synthase (EC 2.7.7.2); riboflavin kinase (EC 2.7.1.26). Genes: E0F91_05125 (A0A4R5CYS6)
  FMN + ATP + H(+) = FAD + diphosphate [RHEA:17237]
  riboflavin + ATP = FMN + ADP + H(+) [RHEA:14357]

Pathway: FAD biosynthesis (cofactor biosynthesis) in Flavobacterium sandaracinum.
